A KEGG organism pathway
Organism: Hujiaoplasma nucleasis (Prokaryotes > Bacteria > Mycoplasmatota > Hujiaoplasma)
Projected from a reference pathway through KEGG orthologs, so not all of it need apply to this organism.

## Reactions
* 1D-myo-Inositol 3-phosphate => myo-Inositol. 1D-myo-Inositol 3-phosphate + H2O <=> myo-Inositol + Orthophosphate (R01187, EC 3.1.3.25). Catalysed by myo-inositol-1(or 4)-monophosphatase: HF295_05675.
* Inositol 1-phosphate => myo-Inositol. Inositol 1-phosphate + H2O <=> myo-Inositol + Orthophosphate (R01185, EC 3.1.3.25). Catalysed by myo-inositol-1(or 4)-monophosphatase: HF295_05675.
* Glycerone phosphate => D-Glyceraldehyde 3-phosphate. D-Glyceraldehyde 3-phosphate <=> Glycerone phosphate (R01015, EC 5.3.1.1). Catalysed by triosephosphate isomerase (TIM): HF295_03990.
* myo-Inositol 4-phosphate => myo-Inositol. myo-Inositol 4-phosphate + H2O <=> myo-Inositol + Orthophosphate (R01186, EC 3.1.3.25). Catalysed by myo-inositol-1(or 4)-monophosphatase: HF295_05675.

The pathway described above: Inositol phosphate metabolism - Hujiaoplasma nucleasis
KEGG pathway tbk00562
Class: Metabolism > Carbohydrate metabolism
